N(7)-methylguanine-tRNA biosynthesis in Cohnella pontilimi

Class: tRNA modification. Proteins placed by automatic annotation (unreviewed entries).

Member: tRNA (guanine(46)-N(7))-methyltransferase (EC 2.1.1.33). Genes: trmB (E5161_14700, A0A4U0FCG3)
  guanosine(46) in tRNA + S-adenosyl-L-methionine = N(7)-methylguanosine(46) in tRNA + S-adenosyl-L-homocysteine [RHEA:42708]
